A KEGG organism pathway
Organism: Phyllostomus discolor (pale spear-nosed bat) (Eukaryotes > Animals > Mammals > Chiroptera)
Genes are placed on KEGG's reference pathway by orthology. The organism may not use every step.

## Interactions and regulation (reference wiring, genes placed by orthology)
  The complex of WASF1 + ABI2 + BRK1/114497694 [C3ORF10]/114512923 [C3ORF10] + NCKAP1/NCKAP1L + CYFIP1/CYFIP2 activates ARPC5L group (ARPC5L, ARPC5, ARPC4, ARPC3, ARPC1A, ARPC1B, ACTR3, ACTR3B, ACTR2, ARPC2, 114502123 [ARPC2]).
  ARPC5L group activates ACTG1/ACTB.
  WNT16 group (WNT16, WNT4, WNT1, WNT2B, WNT2, WNT3, WNT3A, WNT5A, WNT5B, WNT6, WNT7A, WNT7B, WNT8B, WNT8A, WNT10A, WNT10B, WNT11, WNT9B, WNT9A) activates the complex of LRP5/LRP6 + FZD10 group (FZD10, FZD9, FZD2, FZD8, FZD5, FZD3, FZD7, FZD1, FZD4, FZD6).
  The complex of LRP5/LRP6 + FZD10 group activates DVL3/DVL1/DVL2.
  DVL3/DVL1/DVL2 inhibits the complex of GSK3B + AXIN1/AXIN2 + APC/APC2.
  CDH2 group (CDH2, CDH3, CDH4, CDH5, CDH7, CDH11, CDH12, CDH13, CDH15, CDH16, CDH17, CDH18, CDH20, CDH19, CDH26, CDH23, CDH22, CDH1, 114510289 [CDH10]) dissociates from CTNND1/CTNND2 and CTNNB1.
  CTNND1/CTNND2 activates VAV3/VAV2/VAV1.
  CTNND1/CTNND2 inhibits RHOA/114502952 [RHOA].
  VAV3/VAV2/VAV1 activates CDC42/114507316 [CDC42] and RAC1/RAC2/RAC3.
  RHOA/114502952 [RHOA] activates ROCK1/ROCK2.
  ROCK1/ROCK2 indirectly activates CHUK/IKBKB/IKBKG.
  CHUK/IKBKB/IKBKG phosphorylates NFKBIA.
  NFKBIA dissociates from the complex of NFKB1 + RELA.
  CTNNB1 indirectly activates CTNNB1.
  CTNNB1 dissociates from CTNNA3/CTNNA2/CTNNA1.
  CTNNB1 activates the complex of LEF1 group (LEF1, TCF7, TCF7L2, TCF7L1) + CREBBP/EP300.
  CTNNA3/CTNNA2/CTNNA1 inhibits CHUK/IKBKB/IKBKG.
  GSK3B inhibits CTNNB1 by phosphorylation.
  114509216 [PCDHGC]/114509222 [PCDHGB] inhibits PTK2B and PTK2.
  PTK2B inhibits RAC1/RAC2/RAC3.
  PTK2B inhibits GSK3B by phosphorylation.
  RAC1/RAC2/RAC3 activates WASF1.
  114509216 [PCDHGC] indirectly activates AXIN1/AXIN2.
  AXIN1/AXIN2 activates the complex of GSK3B + APC/APC2 + CSNK1A1/114505513 [CSNK1A].
  114509216 [PCDHGC]/114509222 [PCDHGB] inhibits CTNNB1.
  PPP1R1B inhibits PPP1CA/PPP1CB/PPP1CC.
  CDH2 group binds CTNNB1, JUP and CTNND1/CTNND2.
  CDH2 group activates EGFR/ERBB2, FGFR1, MET, FLT4/KDR, IGF1R and PDGFRA/PDGFRB.
  CTNND1/CTNND2 activates ARHGAP35.
  ARHGAP35 inhibits RHOA/114502952 [RHOA].
  JUP binds CTNNA3/CTNNA2/CTNNA1.
  CTNNA3/CTNNA2/CTNNA1 binds AJUBA/LIMD1/WTIP, ACTG1/ACTB and FMN1 group (FMN1, AFDN, LIMA1, TJP1, VCL, ACTN1, ACTN4).
  CTNNA3/CTNNA2/CTNNA1 activates the complex of WWC1 + NF2.
  AJUBA/LIMD1/WTIP indirectly activates the complex of TEAD3 group (TEAD3, TEAD1, TEAD2, TEAD4) + YAP1/WWTR1.
  AJUBA/LIMD1/WTIP inhibits the complex of LATS1/LATS2 + MOB1B/MOB1A.
  The complex of LATS1/LATS2 + MOB1B/MOB1A inhibits the complex of TEAD3 group + YAP1/WWTR1 by phosphorylation.
  FMN1 group binds ACTG1/ACTB.
  CTNNB1 binds CTNNA3/CTNNA2/CTNNA1.
  WWC1 activates the complex of LATS1/LATS2 + MOB1B/MOB1A.
  NF2 activates the complex of SAV1 + STK3.
  The complex of SAV1 + STK3 activates LATS1/LATS2 by phosphorylation.
  PCDH7 group (PCDH7, PCDH11X, PCDH9, PCDH20, PCDH1) inhibits PPP1CA/PPP1CB/PPP1CC and CTNNB1.
  PCDH18 group (PCDH18, PCDH10, PCDH19, PCDH17, PCDH8, PCDH12) indirectly activates the complex of GSK3B + APC/APC2 + CSNK1A1/114505513 [CSNK1A].
  PCDH18 group activates TAOK2/TAOK1/TAOK3.
  PCDH18 group binds CDH2/CDH11.
  TAOK2/TAOK1/TAOK3 activates MAP2K3 by phosphorylation.
  MAP2K3 activates MAPK14 group (MAPK14, MAPK13, MAPK12, MAPK11) by phosphorylation.
  MAPK14 group activates the complex of CDH2 + PCDH18 group + TAOK2/TAOK1/TAOK3.
  EGFR/ERBB2 indirectly activates RRAS2 group (RRAS2, MRAS, HRAS, KRAS, NRAS, RRAS).
  RRAS2 group activates RAF1.
  RAF1 activates MAP2K1/MAP2K2 by phosphorylation.
  MAP2K1/MAP2K2 activates MAPK3/MAPK1 by phosphorylation.
  PCDH18 group binds CDH2 and the complex of WASF1 + ABI2 + BRK1/114497694 [C3ORF10]/114512923 [C3ORF10] + NCKAP1/NCKAP1L + CYFIP1/CYFIP2.
  The complex of WASF1 + ABI2 + BRK1/114497694 [C3ORF10]/114512923 [C3ORF10] + NCKAP1/NCKAP1L + CYFIP1/CYFIP2 activates ARPC5L group.
  ACTG1/ACTB indirectly activates CDH2 and GABRR2 group (GABRR2, GABRR1, GABRA5, GABRA4, GABRA2, GABRA3, GABRA6, GABRA1, GABRB3, GABRB1, GABRB2, GABRD, GABRG3, GABRG1, GABRG2, GABRP, GABRQ).
  PCDH18 group binds GABRR2 group.
  DSG3 binds PKP1.
  PKP1 inhibits the complex of YWHAQ group (YWHAQ, YWHAB, YWHAZ, YWHAE, YWHAG, YWHAH) + YAP1/WWTR1.
  ERBIN inhibits SHOC2.
  SHOC2 activates RRAS2 group.
  PKP2 indirectly activates YAP1/WWTR1.
  PCDH15 binds CDH23.
  CDH23 binds USH1C/USH1G.
  USH1C/USH1G binds MYO1G group (MYO1G, MYO1E, MYO1B, MYO1C, MYO1D, MYO1F, MYO1H, MYO1A, MYO7A).
  CDH23 binds PCDH15.
  PCDH15 binds the complex of LHFPL5 group (LHFPL5, LHFPL2, LHFPL4, LHFPL3, LHFPL6) + TMIE + TMC3 group (TMC3, TMC1, TMC5, TMC6, TMC8, TMC2, TMC7, TMC4) + CIB2.
  WNT16 group activates the complex of LRP5/LRP6 + FZD10 group.
  The complex of LRP5/LRP6 + FZD10 group indirectly activates CTNNB1.
  CTNNB1 activates the complex of LEF1 group + CREBBP/EP300.
  The complex of DSG4/DSG2/DSG3 + DSC1/DSC2/DSC3 binds the complex of PKP3/PKP1/PKP2 + DSP + JUP.
  The complex of DSG4/DSG2/DSG3 + DSC1/DSC2/DSC3 indirectly activates GJA1 and SCN3B group (SCN3B, SCN1B, SCN2B, SCN4B, SCN5A).
  The complex of PKP3/PKP1/PKP2 + DSP + JUP binds KRT36 group (KRT36, KRT35, KRT10, KRT15, KRT13, KRT12, KRT23, KRT40, KRT24, KRT39, KRT32, KRT19, KRT20, KRT18, KRT84, KRT7, KRT79, KRT4, KRT1, KRT72, KRT71, KRT5, KRT74, KRT77, KRT2, KRT78, KRT8, KRT80, DES, VIM, 114494303 [KRT1], 114496142 [KRT1], 114498450 [KRT1], 114502436 [KRT1], 114502437 [KRT1], 114502438 [KRT1], 114502439 [KRT1], 114502882 [KRT1], 114502887 [KRT1], 114502912 [KRT1], 114503065 [KRT1], 114503067 [KRT1], 114503068 [KRT1], 114503427 [KRT1], 114503860 [KRT1], 114503861 [KRT1], 114505268 [KRT1], 114508472 [KRT1], 114514021 [KRT1], 114490723 [KRT2], 114512854 [KRT2], 114512870 [KRT2], 114512887 [KRT2], 114513025 [KRT2], 114513026 [KRT2], 114513061 [KRT2], 114513214 [KRT2], 114513221 [KRT2], 114513234 [KRT2], 114513397 [KRT2], 114513398 [KRT2]).
  JUP inhibits CTNNB1.
  DCHS1/DCHS2 binds FAT4.
  FAT4 binds AMOTL1/AMOTL2, the complex of MPDZ + PALS1 and ATN1/RERE.
  CELSR3/CELSR2/CELSR1 binds the complex of CELSR3/CELSR2/CELSR1 + VANGL1/VANGL2.
  FAT3/FAT1/FAT2 binds ATN1/RERE, ABI2 group (ABI2, NCKAP1, NCKAP1L, CYFIP1, CYFIP2, BRK1, WASF1, 114497694 [C3ORF10], 114512923 [C3ORF10]) and EVL/ENAH/VASP.
  VANGL1/VANGL2 activates PRICKLE4 group (PRICKLE4, PRICKLE2, PRICKLE3, PRICKLE1).
  WNT5A/WNT5B/WNT11 activates the complex of CELSR3/CELSR2/CELSR1 + FZD10 group.
  The complex of CELSR3/CELSR2/CELSR1 + FZD10 group activates the complex of DVL3/DVL1/DVL2 + ANKRD6.
  The complex of DVL3/DVL1/DVL2 + ANKRD6 activates DAAM1/DAAM2.
  The complex of DVL3/DVL1/DVL2 + ANKRD6 indirectly activates RAC1/RAC2/RAC3.
  DAAM1/DAAM2 dissociates from RHOA/114502952 [RHOA].
  RHOA/114502952 [RHOA] indirectly activates MAPK10/MAPK8/MAPK9.
  RAC1/RAC2/RAC3 indirectly activates MAPK10/MAPK8/MAPK9.

## Genes
  WNT2B (114488825): protein Wnt-2b [K00182]
  WNT2 (114508226): protein Wnt-2 [K00182]
  WNT3 (114502706): proto-oncogene Wnt-3 [K00312]
  WNT3A (114515231): protein Wnt-3a [K00312]
  WNT4 (114496757): protein Wnt-4 [K00408]
  WNT5A (114501285): protein Wnt-5a isoform X1 [K00444]
  WNT5B (114513012): protein Wnt-5b isoform X1 [K00444]
  WNT6 (114494424): protein Wnt-6 isoform X1 [K00445]
  WNT7A (114490486): protein Wnt-7a isoform X1 [K00572]
  WNT7B (114513331): protein Wnt-7b isoform X1 [K00572]
  WNT8B (114498019): protein Wnt-8b [K00714]
  WNT8A (114510401): protein Wnt-8a [K00714]
  WNT9B (114503816): protein Wnt-9b [K01064]
  WNT9A (114515244): protein Wnt-9a isoform X1 [K01064]
  WNT10A (114495160): LOW QUALITY PROTEIN: protein Wnt-10a [K01357]
  WNT10B (114514165): protein Wnt-10b [K01357]
  WNT11 (114499625): protein Wnt-11 [K01384]
  WNT16 (114507813): protein Wnt-16 [K01558]
  APC (114493533): adenomatous polyposis coli protein isoform X1 [K02085]
  APC2 (114502890): adenomatous polyposis coli protein 2 isoform X3 [K02085]
  CTNNB1 (114502148): catenin beta-1 [K02105]
  AXIN1 (114496332): axin-1 isoform X2 [K02157]
  FZD2 (114503439): frizzled-2 [K02235]
  FZD3 (114503070): frizzled-3 isoform X1 [K02329]
  DVL3 (114490455): segment polarity protein dishevelled homolog DVL-3 isoform X3 [K02353]
  DVL1 (114497866): segment polarity protein dishevelled homolog DVL-1 isoform X2 [K02353]
  DVL2 (114514992): segment polarity protein dishevelled homolog DVL-2 isoform X3 [K02353]
  FZD4 (114499235): frizzled-4 [K02354]
  FZD8 (114492780): frizzled-8 [K02375]
  FZD5 (114495243): frizzled-5 [K02375]
  FZD6 (114514729): frizzled-6 [K02376]
  FZD7 (114494227): frizzled-7 [K02432]
  FZD1 (114507693): frizzled-1 [K02432]
  NFKB1 (114492465): nuclear factor NF-kappa-B p105 subunit isoform X3 [K02580]
  TCF7 (114509934): transcription factor 7 isoform X1 [K02620]
  HRAS (114499504): GTPase HRas isoform X2 [K02833]
  FZD10 (114489789): frizzled-10 [K02842]
  FZD9 (114512526): frizzled-9 [K02842]
  LRP5 (114498631): LOW QUALITY PROTEIN: low-density lipoprotein receptor-related protein 5 [K03068]
  LRP6 (114513733): low-density lipoprotein receptor-related protein 6 [K03068]
  GSK3B (114490568): glycogen synthase kinase-3 beta isoform X1 [K03083; EC 2.7.11.26]
  WNT1 (114512643): proto-oncogene Wnt-1 [K03209]
  EGFR (114507607): epidermal growth factor receptor [K04361; EC 2.7.10.1]
  FGFR1 (114508370): fibroblast growth factor receptor 1 isoform X5 [K04362; EC 2.7.10.1]
  PDGFRA (114493180): platelet-derived growth factor receptor alpha isoform X2 [K04363; EC 2.7.10.1]
  RAF1 (114501905): RAF proto-oncogene serine/threonine-protein kinase [K04366; EC 2.7.11.1]
  MAP2K1 (114491735): dual specificity mitogen-activated protein kinase kinase 1 isoform X1 [K04368; EC 2.7.12.2]
  MAP2K2 (114503388): dual specificity mitogen-activated protein kinase kinase 2 [K04369; EC 2.7.12.2]
  MAPK3 (114496946): mitogen-activated protein kinase 3 [K04371; EC 2.7.11.24]
  MAPK1 (114510156): mitogen-activated protein kinase 1 [K04371; EC 2.7.11.24]
  AXIN2 (114502601): axin-2 [K04385]
  RAC1 (114509515): ras-related C3 botulinum toxin substrate 1 isoform X1 [K04392]
  CDC42 (114496144): cell division control protein 42 homolog isoform X1 [K04393]
  114507316: LOW QUALITY PROTEIN: cell division control protein 42 homolog [K04393]
  STK3 (114514493): serine/threonine-protein kinase 3 isoform X1 [K04412]
  TAOK2 (114497676): serine/threonine-protein kinase TAO2 isoform X2 [K04429; EC 2.7.11.1]
  TAOK1 (114502475): serine/threonine-protein kinase TAO1 isoform X1 [K04429; EC 2.7.11.1]
  TAOK3 (114509224): serine/threonine-protein kinase TAO3 [K04429; EC 2.7.11.1]
  MAP2K3 (114515272): dual specificity mitogen-activated protein kinase kinase 3 [K04432; EC 2.7.12.2]
  MAPK10 (114492422): mitogen-activated protein kinase 10 isoform X1 [K04440; EC 2.7.11.24]
  MAPK8 (114496029): mitogen-activated protein kinase 8 [K04440; EC 2.7.11.24]
  MAPK9 (114509631): mitogen-activated protein kinase 9 isoform X2 [K04440; EC 2.7.11.24]
  MAPK14 (114493876): mitogen-activated protein kinase 14 isoform X1 [K04441; EC 2.7.11.24]
  MAPK13 (114493878): mitogen-activated protein kinase 13 isoform X2 [K04441; EC 2.7.11.24]
  MAPK12 (114513098): mitogen-activated protein kinase 12 [K04441; EC 2.7.11.24]
  MAPK11 (114513304): mitogen-activated protein kinase 11 isoform X2 [K04441; EC 2.7.11.24]
  CHUK (114496345): inhibitor of nuclear factor kappa-B kinase subunit alpha isoform X1 [K04467; EC 2.7.11.10]
  TCF7L1 (114499663): transcription factor 7-like 1 [K04490]
  TCF7L2 (114496676): transcription factor 7-like 2 isoform X12 [K04491]
  LEF1 (114492280): lymphoid enhancer-binding factor 1 isoform X1 [K04492]
  CREBBP (114495032): CREB-binding protein [K04498; EC 2.3.1.48]
  EP300 (114512901): histone acetyltransferase p300 [K04498; EC 2.3.1.48]
  PSEN1 (114492257): presenilin 1 [K04505; EC 3.4.23.-]
  VANGL1 (114488832): vang-like [K04510]
  VANGL2 (114511825): vang-like [K04510]
  PRICKLE4 (114494971): prickle [K04511]
  PRICKLE2 (114501480): prickle [K04511]
  PRICKLE3 (114505072): prickle [K04511]
  PRICKLE1 (114512734): prickle [K04511]
  DAAM1 (114491407): disheveled-associated activator of morphogenesis 1 isoform X1 [K04512]
  DAAM2 (114494140): disheveled-associated activator of morphogenesis 2 isoform X1 [K04512]
  RHOA (114501483): transforming protein RhoA [K04513]
  114502952: transforming protein RhoA-like [K04513]
  ROCK1 (114506701): rho-associated protein kinase 1 isoform X1 [K04514; EC 2.7.11.39]
  PSEN2 (114512279): presenilin 2 [K04522; EC 3.4.23.-]
  CELSR1 (114513957): cadherin EGF LAG seven-pass G-type receptor 1 [K04600]
  CELSR2 (114488779): cadherin EGF LAG seven-pass G-type receptor 2 [K04601]
  CELSR3 (114501803): cadherin EGF LAG seven-pass G-type receptor 3 [K04602]
  NFKBIA (114492937): NF-kappa-B inhibitor alpha [K04734]
  RELA (114499888): transcription factor p65 [K04735]
  SCN5A (114501886): voltage-gated sodium channel type V alpha [K04838]
  SCN1B (114511601): voltage-gated sodium channel type I beta [K04845]
  SCN2B (114499615): voltage-gated sodium channel type II beta [K04846]
  SCN3B (114509689): voltage-gated sodium channel type III beta [K04847]
  SCN4B (114499616): voltage-gated sodium channel type IV beta [K04848]
  ERBB2 (114502459): receptor tyrosine-protein kinase erbB-2 isoform X1 [K05083; EC 2.7.10.1]
  IGF1R (114488551): insulin-like growth factor 1 receptor isoform X2 [K05087; EC 2.7.10.1]
  PDGFRB (114509632): platelet-derived growth factor receptor beta isoform X1 [K05089; EC 2.7.10.1]
  FLT4 (114509396): vascular endothelial growth factor receptor 3 isoform X1 [K05097; EC 2.7.10.1]
  KDR (114492293): vascular endothelial growth factor receptor 2 [K05098; EC 2.7.10.1]
  MET (114507559): hepatocyte growth factor receptor [K05099; EC 2.7.10.1]
  RYK (114501642): tyrosine-protein kinase RYK isoform X2 [K05128; EC 2.7.10.1]
  GABRA5 (114489801): gamma-aminobutyric acid receptor subunit alpha [K05175]
  GABRA4 (114492644): gamma-aminobutyric acid receptor subunit alpha [K05175]
  GABRA2 (114493233): gamma-aminobutyric acid receptor subunit alpha [K05175]
  GABRA3 (114505329): gamma-aminobutyric acid receptor subunit alpha [K05175]
  GABRA6 (114509268): gamma-aminobutyric acid receptor subunit alpha [K05175]
  GABRA1 (114509340): gamma-aminobutyric acid receptor subunit alpha [K05175]
  GABRB3 (114489798): gamma-aminobutyric acid receptor subunit beta [K05181]
  GABRB1 (114492646): gamma-aminobutyric acid receptor subunit beta [K05181]
  GABRB2 (114510102): gamma-aminobutyric acid receptor subunit beta [K05181]
  GABRD (114497875): gamma-aminobutyric acid receptor subunit delta [K05184]
  GABRG3 (114489800): gamma-aminobutyric acid receptor subunit gamma [K05186]
  GABRG1 (114492589): gamma-aminobutyric acid receptor subunit gamma [K05186]
  GABRG2 (114509483): gamma-aminobutyric acid receptor subunit gamma [K05186]
  GABRP (114509860): gamma-aminobutyric acid receptor subunit pi [K05189]
  GABRR2 (114494627): gamma-aminobutyric acid receptor subunit rho [K05190]
  GABRR1 (114494663): gamma-aminobutyric acid receptor subunit rho [K05190]
  GABRQ (114504687): gamma-aminobutyric acid receptor subunit theta [K05192]
  ATN1 (114513334): atrophin-1 (dentatorubral-pallidoluysian atrophy protein) [K05626]
  RERE (114496681): arginine-glutamic acid dipeptide repeats protein isoform X1 [K05628]
  CDH1 (114488249): cadherin-1 [K05689]
  CTNND1 (114498672): catenin delta-1 isoform X4 [K05690]
  CTNNA3 (114497515): catenin alpha-3 isoform X1 [K05691]
  CTNNA2 (114499259): catenin alpha-2 isoform X3 [K05691]
  CTNNA1 (114509115): catenin alpha-1 [K05691]
  ACTG1 (114504029): actin, cytoplasmic 2 [K05692]
  ACTB (114509151): actin, cytoplasmic 1 [K05692]
  ACTN1 (114491633): alpha-actinin-1 isoform X3 [K05699]
  ACTN4 (114511667): alpha-actinin-4 isoform X5 [K05699]
  VCL (114498030): vinculin isoform X1 [K05700]
  TJP1 (114488548): tight junction protein ZO-1 isoform X6 [K05701]
  AFDN (114490093): afadin isoform X14 [K05702]
  PTK2 (114514474): focal adhesion kinase 1 isoform X9 [K05725; EC 2.7.10.2]
  VAV3 (114488904): guanine nucleotide exchange factor VAV3 [K05730]
  VAV2 (114496710): guanine nucleotide exchange factor VAV2 isoform X2 [K05730]
  VAV1 (114504058): proto-oncogene vav isoform X1 [K05730]
  ARHGAP35 (114511248): rho GTPase-activating protein 35 isoform X1 [K05732]
  ENAH (114512290): protein enabled homolog isoform X3 [K05746]
  CYFIP1 (114489792): cytoplasmic FMR1-interacting protein 1 isoform X1 [K05749]
  CYFIP2 (114509122): cytoplasmic FMR1-interacting protein 2 isoform X1 [K05749]
  NCKAP1 (114495543): nck-associated protein 1 isoform X1 [K05750]
  NCKAP1L (114513212): nck-associated protein 1-like [K05750]
  ABI2 (114493916): abl interactor 2 isoform X1 [K05751]
  114497694: chromosome 3 open reading frame 10 [K05752]
  BRK1 (114501982): protein BRICK1 [K05752]
  114512923: chromosome 3 open reading frame 10 [K05752]
  WASF1 (114494723): wiskott-Aldrich syndrome protein family member 1 isoform X1 [K05753]
  ARPC5L (114494139): actin-related protein 2/3 complex subunit 5-like protein [K05754]
  ARPC5 (114512029): actin-related protein 2/3 complex subunit 5 [K05754]
  ARPC4 (114501467): actin-related protein 2/3 complex subunit 4 isoform X1 [K05755]
  ARPC3 (114509417): actin-related protein 2/3 complex subunit 3 [K05756]
  ARPC1A (114496519): actin-related protein 2/3 complex subunit 1A [K05757]
  ARPC1B (114502923): actin-related protein 2/3 complex subunit 1B [K05757]
  ARPC2 (114494438): actin-related protein 2/3 complex subunit 2 [K05758]
  114502123: actin related protein 2/3 complex, subunit 2 [K05758]
  PTK2B (114502461): protein-tyrosine kinase 2-beta isoform X1 [K05871; EC 2.7.10.2]
  PALS1 (114491723): MAGUK p55 subfamily member 5 isoform X1 [K06091]
  MPDZ (114494148): multiple PDZ domain protein isoform X2 [K06095]
  AMOTL1 (114499229): angiomotin-like protein 1 isoform X1 [K06104]
  AMOTL2 (114501579): angiomotin-like protein 2 isoform X2 [K06104]
  PSENEN (114511081): presenilin enhancer 2 [K06170]
  NCSTN (114511829): nicastrin [K06171]
  APH1A (114489028): gamma-secretase subunit APH-1 [K06172]
  APH1B (114492365): gamma-secretase subunit APH-1 [K06172]
  PPP1CA (114499392): serine/threonine-protein phosphatase PP1-alpha catalytic subunit [K06269; EC 3.1.3.16]
  PPP1CB (114501023): serine/threonine-protein phosphatase PP1-beta catalytic subunit [K06269; EC 3.1.3.16]
  PPP1CC (114509175): serine/threonine-protein phosphatase PP1-gamma catalytic subunit [K06269; EC 3.1.3.16]
  VASP (114511328): vasodilator-stimulated phosphoprotein isoform X1 [K06274]
  CDH5 (114488160): cadherin-5 isoform X1 [K06533]
  YWHAE (114502329): 14-3-3 protein epsilon isoform X1 [K06630]
  MOB1B (114491656): MOB kinase activator 1 [K06685]
  MOB1A (114499432): MOB kinase activator 1 [K06685]
  ADAM10 (114493218): disintegrin and metalloproteinase domain-containing protein 10 isoform X1 [K06704; EC 3.4.24.81]
  CDH2 (114506242): cadherin-2 isoform X1 [K06736]
  CDH3 (114488091): cadherin-3 isoform X1 [K06796]
  CDH4 (114506149): cadherin-4 [K06797]
  CDH7 (114506993): cadherin 7, type 2 [K06799]
  114510289: cadherin 10, type 2, T2-cadherin [K06802]
  CDH11 (114488082): cadherin 11, type 2, OB-cadherin [K06803]
  CDH12 (114498477): cadherin 12, type 2, N-cadherin 2 [K06804]
  CDH18 (114496121): cadherin 18, type 2 [K06805]
  CDH19 (114506807): cadherin 19, type 2 [K06806]
  CDH20 (114506683): cadherin 20, type 2 [K06807]
  CDH13 (114488217): cadherin 13, H-cadherin [K06808]
  CDH15 (114488215): cadherin-15 [K06809]
  CDH16 (114488439): cadherin 16, KSP-cadherin [K06810]
  CDH17 (114514689): cadherin-17 [K06811]
  CDH22 (114506832): cadherin 22 [K06812]
  CDH23 (114496081): cadherin 23 [K06813]
  IKBKB (114508493): inhibitor of nuclear factor kappa-B kinase subunit beta isoform X1 [K07209; EC 2.7.11.10]
  IKBKG (114504586): NF-kappa-B essential modulator isoform X1 [K07210]
  GJA1 (114494167): gap junction alpha-1 protein [K07372]
  DSG2 (114506591): desmoglein 2 [K07597]
  DSG3 (114506598): desmoglein 3 [K07598]
  DSG4 (114505983): desmoglein 4 [K07599]
  DSC1 (114506767): desmocollin 1 [K07600]
  DSC2 (114506611): desmocollin-2 isoform X1 [K07601]
  DSC3 (114506947): desmocollin 3 [K07602]
  114494303: keratin, type I cytoskeletal 18-like [K07604]
  114496142: LOW QUALITY PROTEIN: keratin, type I cytoskeletal 18-like [K07604]
  114498450: keratin, type I cytoskeletal 18-like [K07604]
  114502436: keratin, type I cytoskeletal 14 [K07604]
  114502437: LOW QUALITY PROTEIN: keratin, type I cytoskeletal 42-like [K07604]
  114502438: keratin, type I cytoskeletal 16 [K07604]
  114502439: LOW QUALITY PROTEIN: keratin, type I cytoskeletal 17-like [K07604]
  114502882: keratin, type I cuticular Ha3-I [K07604]
  114502887: keratin, type I cuticular Ha3-I-like [K07604]
  KRT36 (114502894): keratin, type I cuticular Ha6 [K07604]
  114502912: keratin, type I cuticular Ha4-like [K07604]
  KRT35 (114502920): keratin, type I cuticular Ha5 [K07604]
  KRT10 (114503064): keratin, type I cytoskeletal 10 isoform X1 [K07604]
  114503065: keratin, type I cytoskeletal 27 [K07604]
  114503067: keratin, type I cytoskeletal 28 [K07604]
  114503068: keratin, type I cytoskeletal 25 [K07604]
  KRT15 (114503184): keratin, type I cytoskeletal 15 [K07604]
  KRT13 (114503185): keratin, type I cytoskeletal 13 [K07604]
  KRT12 (114503297): keratin, type I cytoskeletal 12 [K07604]
  KRT23 (114503413): keratin, type I cytoskeletal 23 [K07604]
  114503427: keratin, type I cytoskeletal 26-like [K07604]
  KRT40 (114503456): keratin, type I cytoskeletal 40 [K07604]
  KRT24 (114503849): keratin, type I cytoskeletal 24 [K07604]
  KRT39 (114503850): keratin, type I cytoskeletal 39 [K07604]
  114503860: LOW QUALITY PROTEIN: keratin, type I cuticular Ha7-like [K07604]
  114503861: keratin, type I cuticular Ha7-like [K07604]
  KRT32 (114503862): keratin, type I cuticular Ha2 [K07604]
  KRT19 (114503996): keratin, type I cytoskeletal 19 [K07604]
  KRT20 (114504301): keratin, type I cytoskeletal 20 [K07604]
  114505268: LOW QUALITY PROTEIN: keratin, type I cytoskeletal 18-like [K07604]
  114508472: LOW QUALITY PROTEIN: keratin, type I cytoskeletal 18-like [K07604]
  KRT18 (114513787): keratin, type I cytoskeletal 18 [K07604]
  114514021: LOW QUALITY PROTEIN: keratin, type I cytoskeletal 18-like [K07604]
  114490723: LOW QUALITY PROTEIN: keratin, type II cytoskeletal 8-like [K07605]
  KRT84 (114512744): keratin, type II cuticular Hb4 isoform X1 [K07605]
  114512854: keratin, type II cytoskeletal 6C-like [K07605]
  114512870: keratin, type II cytoskeletal 75 isoform X2 [K07605]
  114512887: keratin, type II cytoskeletal 6A [K07605]
  114513025: keratin, type II cytoskeletal 2 oral-like [K07605]
  114513026: keratin, type II cuticular Hb5-like [K07605]
  114513061: keratin, type II cuticular Hb1-like [K07605]
  KRT7 (114513062): keratin, type II cytoskeletal 7 isoform X1 [K07605]
  KRT79 (114513064): keratin, type II cytoskeletal 79 [K07605]
  KRT4 (114513065): keratin, type II cytoskeletal 4 [K07605]
  KRT1 (114513135): keratin, type II cytoskeletal 1 [K07605]
  KRT72 (114513157): keratin, type II cytoskeletal 72 isoform X1 [K07605]
  KRT71 (114513172): keratin, type II cytoskeletal 71 isoform X1 [K07605]
  KRT5 (114513183): keratin, type II cytoskeletal 5 [K07605]
  114513214: keratin, type II cytoskeletal 73 isoform X1 [K07605]
  KRT74 (114513218): keratin, type II cytoskeletal 74 [K07605]
  114513221: keratin, type II cuticular Hb1 [K07605]
  KRT77 (114513231): LOW QUALITY PROTEIN: keratin, type II cytoskeletal 1b [K07605]
  KRT2 (114513232): keratin, type II cytoskeletal 2 epidermal [K07605]
  114513234: LOW QUALITY PROTEIN: keratin, type II cuticular Hb5-like [K07605]
  114513397: keratin, type II microfibrillar, component 7C [K07605]
  114513398: keratin, type II cuticular Hb6 [K07605]
  KRT78 (114513416): keratin, type II cytoskeletal 78 [K07605]
  KRT8 (114513466): keratin, type II cytoskeletal 8 [K07605]
  KRT80 (114513741): keratin, type II cytoskeletal 80 isoform X2 [K07605]
  VIM (114491775): vimentin [K07606]
  DES (114494734): desmin [K07610]
  KRAS (114512682): GTPase KRas isoform X1 [K07827]
  NRAS (114489186): GTPase NRas [K07828]
  RRAS (114511018): ras-related protein R-Ras [K07829]
  RRAS2 (114500321): ras-related protein R-Ras2 isoform X1 [K07830]
  MRAS (114501811): ras-related protein M-Ras [K07831]
  RAC2 (114513229): ras-related C3 botulinum toxin substrate 2 [K07860]
  RAC3 (114503040): ras-related C3 botulinum toxin substrate 3 isoform X1 [K07861]
  LATS1 (114495592): serine/threonine-protein kinase LATS1 isoform X1 [K08791; EC 2.7.11.1]
  LATS2 (114512786): LOW QUALITY PROTEIN: serine/threonine-protein kinase LATS2 [K08791; EC 2.7.11.1]
  114505513: casein kinase I-like [K08957; EC 2.7.11.1]
  CSNK1A1 (114509574): casein kinase I isoform X1 [K08957; EC 2.7.11.1]
  TEAD3 (114494941): transcriptional enhancer factor TEF-5 [K09448]
  TEAD1 (114499622): transcriptional enhancer factor TEF-1 isoform X5 [K09448]
  TEAD2 (114511436): transcriptional enhancer factor TEF-4 [K09448]
  TEAD4 (114514006): transcriptional enhancer factor TEF-3 isoform X1 [K09448]
  JUP (114502549): junction plakoglobin [K10056]
  MYO1G (114490223): unconventional myosin-Ig isoform X1 [K10356]
  MYO1E (114491684): LOW QUALITY PROTEIN: unconventional myosin-Ie [K10356]
  MYO1B (114493965): unconventional myosin-Ib isoform X1 [K10356]
  MYO1C (114502418): unconventional myosin-Ic isoform X1 [K10356]
  MYO1D (114502753): unconventional myosin-Id isoform X1 [K10356]
  MYO1F (114503285): unconventional myosin-If isoform X1 [K10356]
  MYO1H (114509395): unconventional myosin-Ih isoform X1 [K10356]
  MYO1A (114512977): unconventional myosin-Ia [K10356]
  MYO7A (114500054): myosin VIIa [K10359]
  FMN1 (114492239): formin 1 [K10367]
  DSP (114496282): desmoplakin isoform X1 [K10381]
  PKP1 (114512357): plakophilin 1 [K10387]
  PKP2 (114513661): plakophilin 2 [K12642]
  ERBIN (114494935): erbb2-interacting protein [K12796]
  PPP1R1B (114504268): protein phosphatase 1 regulatory subunit 1B [K15494]
  YWHAQ (114499297): 14-3-3 protein theta [K16197]
  YWHAB (114506321): 14-3-3 protein beta/alpha [K16197]
  YWHAZ (114514896): 14-3-3 protein zeta/delta [K16197]
  YWHAG (114491537): 14-3-3 protein gamma [K16198]
  YWHAH (114509226): 14-3-3 protein eta [K16198]
  114509222: protocadherin gamma subfamily B [K16496]
  114509216: protocadherin gamma subfamily C [K16497]
  PCDH7 (114492919): protocadherin delta 1 [K16498]
  PCDH11X (114504891): protocadherin delta 1 [K16498]
  PCDH9 (114508350): protocadherin delta 1 [K16498]
  PCDH20 (114508621): protocadherin delta 1 [K16498]
  PCDH1 (114510086): protocadherin delta 1 [K16498]
  PCDH18 (114502880): protocadherin 12/17/18, delta 2 [K16499]
  PCDH10 (114503391): protocadherin 12/17/18, delta 2 [K16499]
  PCDH19 (114505056): protocadherin 12/17/18, delta 2 [K16499, K28837]
  PCDH17 (114508482): protocadherin 12/17/18, delta 2 [K16499]
  PCDH8 (114508911): protocadherin 12/17/18, delta 2 [K16499]
  PCDH12 (114509936): protocadherin 12/17/18, delta 2 [K16499]
  PCDH15 (114497523): protocadherin-15 [K16500]
  FAT3 (114499243): protocadherin Fat 3 isoform X2 [K16506]
  FAT1 (114508524): protocadherin Fat 1 isoform X2 [K16506]
  FAT2 (114509623): protocadherin Fat 2 isoform X2 [K16506]
  DCHS1 (114500399): protocadherin-16/23 [K16507]
  DCHS2 (114504077): protocadherin-16/23 [K16507]
  FAT4 (114504002): protocadherin Fat 4 [K16669]
  AJUBA (114492398): LOW QUALITY PROTEIN: LIM domain-containing protein ajuba [K16682]
  LIMD1 (114501701): LIM domain-containing protein 1 [K16682]
  WTIP (114511192): Wilms tumor protein 1-interacting protein isoform X4 [K16682]
  NF2 (114509254): merlin isoform X3 [K16684]
  WWC1 (114509305): protein KIBRA [K16685]
  SAV1 (114492586): scaffold protein salvador [K16686]
  YAP1 (114498571): transcriptional coactivator YAP1 [K16687]
  WWTR1 (114489674): WW domain-containing transcription regulator protein 1 [K16820]
  ACTR2 (114499279): actin-related protein 2 isoform X1 [K17260]
  ROCK2 (114498743): rho-associated protein kinase 2 isoform X1 [K17388; EC 2.7.11.39]
  ACTR3 (114493907): actin-related protein 3 [K18584]
  ACTR3B (114507778): actin-related protein 3B isoform X1 [K18584]
  SHOC2 (114496055): leucine-rich repeat protein SHOC2 [K19613]
  ANKRD6 (114495271): ankyrin repeat domain-containing protein 6 [K21435]
  USH1C (114499661): harmonin [K21877]
  USH1G (114503522): Usher syndrome type-1G protein [K21878]
  TMC3 (114488689): transmembrane channel-like protein [K21988]
  TMC1 (114490599): transmembrane channel-like protein [K21988]
  TMC5 (114502671): transmembrane channel-like protein [K21988]
  TMC6 (114503896): transmembrane channel-like protein [K21988]
  TMC8 (114503897): transmembrane channel-like protein [K21988]
  TMC2 (114506919): transmembrane channel-like protein [K21988]
  TMC7 (114510278): transmembrane channel-like protein [K21988]
  TMC4 (114511721): transmembrane channel-like protein [K21988]
  CDH26 (114506148): cadherin 26 [K22658]
  LIMA1 (114514161): LIM domain and actin-binding protein 1 [K23026]
  EVL (114492278): Ena/VASP-like protein [K23487]
  CTNND2 (114501574): catenin delta-2 [K23491]
  CIB2 (114488601): calcium and integrin-binding protein 2 [K23837]
  LHFPL5 (114495440): LHFPL tetraspan subfamily member protein [K23893]
  LHFPL2 (114499710): LHFPL tetraspan subfamily member protein [K23893]
  LHFPL4 (114501686): LHFPL tetraspan subfamily member protein [K23893]
  LHFPL3 (114507544): LHFPL tetraspan subfamily member protein [K23893]
  LHFPL6 (114508732): LHFPL tetraspan subfamily member protein [K23893]
  TMIE (114501857): transmembrane inner ear expressed protein [K23907]
  PKP3 (114500973): plakophilin 3 [K28841]

This pathway is Cadherin signaling - Phyllostomus discolor (pale spear-nosed bat).
KEGG pathway pdic04519
